Chromatin organisation > histone chaperone activities > FACT histone chaperone complex
Ostreococcus lucimarinus, MapMan bin assignment (Mercator4 X4, Ensembl Plants 39)

Identifier: 12.2.2
Parent bin: Chromatin organisation > histone chaperone activities
Child terms with annotated genes: Chromatin organisation > histone chaperone activities > FACT histone chaperone complex > SPT16 component (1); Chromatin organisation > histone chaperone activities > FACT histone chaperone complex > SSRP component (1)

Chromatin organisation > histone chaperone activities > FACT histone chaperone complex > SPT16 component (1):
GTC3501

Chromatin organisation > histone chaperone activities > FACT histone chaperone complex > SSRP component (1):
HMGB3501
